Bostr.28625s0148 targets
Boechera stricta, PlantRegMap

Method: promoter scan with the factor's binding motif, no further support

Genes with the motif in their promoter (518):
Bostr.0124s0029, Bostr.0124s0090, Bostr.0124s0105, Bostr.0124s0125, Bostr.0124s0155, Bostr.0124s0197, Bostr.0556s0011, Bostr.0556s0047, Bostr.0556s0057, Bostr.0556s0095, Bostr.0556s0141, Bostr.0556s0158, Bostr.0556s0199, Bostr.0556s0224, Bostr.0556s0225, Bostr.0556s0402, Bostr.0556s0483, Bostr.0556s0503, Bostr.0556s0511, Bostr.0556s0512, Bostr.0556s0513, Bostr.0556s0515, Bostr.0556s0641, Bostr.0556s0642, Bostr.0556s0667,
Bostr.0556s0693, Bostr.0556s0712, Bostr.0568s0025, Bostr.0568s0120, Bostr.0568s0121, Bostr.0568s0165, Bostr.0568s0362, Bostr.0568s0472, Bostr.0568s0538, Bostr.0568s0556, Bostr.0568s0557, Bostr.0597s0022, Bostr.0597s0055, Bostr.0597s0056, Bostr.0597s0151, Bostr.0597s0167, Bostr.0597s0168, Bostr.0697s0008, Bostr.0697s0019, Bostr.0697s0024, Bostr.0697s0113, Bostr.0697s0136, Bostr.10040s0080, Bostr.10040s0118, Bostr.10040s0125,
Bostr.10040s0128, Bostr.10040s0174, Bostr.10040s0187, Bostr.10040s0202, Bostr.10040s0214, Bostr.10040s0232, Bostr.10040s0237, Bostr.10040s0289, Bostr.10058s0013, Bostr.10064s0052, Bostr.10199s0011, Bostr.10199s0080, Bostr.10199s0118, Bostr.10273s0011, Bostr.10273s0089, Bostr.10273s0116, Bostr.10273s0130, Bostr.10273s0230, Bostr.10273s0285, Bostr.10273s0301, Bostr.10273s0356, Bostr.10273s0366, Bostr.10273s0375, Bostr.10273s0421, Bostr.10273s0422,
Bostr.10273s0444, Bostr.10323s0001, Bostr.1040s0055, Bostr.10689s0093, Bostr.10689s0107, Bostr.11568s0006, Bostr.11568s0021, Bostr.11568s0043, Bostr.11568s0052, Bostr.11793s0083, Bostr.11793s0088, Bostr.11928s0001, Bostr.12302s0011, Bostr.12302s0045, Bostr.12302s0048, Bostr.12302s0134, Bostr.12302s0142, Bostr.12474s0001, Bostr.12645s0039, Bostr.12645s0044, Bostr.12659s0001, Bostr.12659s0223, Bostr.12659s0292, Bostr.12659s0329, Bostr.12659s0360,
Bostr.13083s0014, Bostr.13083s0015, Bostr.13083s0021, Bostr.13083s0028, Bostr.13083s0036, Bostr.13083s0042, Bostr.13083s0058, Bostr.13129s0008, Bostr.13129s0016, Bostr.13129s0079, Bostr.13129s0141, Bostr.13129s0150, Bostr.13129s0189, Bostr.13129s0320, Bostr.13129s0356, Bostr.13129s0410, Bostr.13129s0420, Bostr.13129s0496, Bostr.13158s0033, Bostr.13158s0036, Bostr.13158s0104, Bostr.13158s0202, Bostr.13158s0339, Bostr.13158s0349, Bostr.13404s0012,
Bostr.13404s0020, Bostr.13404s0021, Bostr.13404s0032, Bostr.13404s0064, Bostr.13404s0070, Bostr.13404s0075, Bostr.13671s0003, Bostr.13671s0020, Bostr.13671s0084, Bostr.13671s0125, Bostr.13671s0258, Bostr.13671s0311, Bostr.13671s0370, Bostr.13671s0429, Bostr.13671s0476, Bostr.13877s0001, Bostr.14419s0039, Bostr.14547s0010, Bostr.1460s0041, Bostr.1460s0124, Bostr.1460s0177, Bostr.15654s0086, Bostr.15697s0035, Bostr.15697s0182, Bostr.15697s0208,
Bostr.15697s0359, Bostr.15697s0390, Bostr.15697s0452, Bostr.15774s0166, Bostr.15774s0282, Bostr.16335s0033, Bostr.16335s0063, Bostr.17402s0001, Bostr.17584s0008, Bostr.1774s0005, Bostr.17783s0001, Bostr.17783s0002, Bostr.18351s0013, Bostr.18351s0023, Bostr.18351s0176, Bostr.18351s0288, Bostr.18351s0304, Bostr.18473s0079, Bostr.18473s0183, Bostr.18473s0212, Bostr.18473s0242, Bostr.18473s0271, Bostr.18473s0299, Bostr.18473s0329, Bostr.19046s0067,
Bostr.19424s0022, Bostr.19424s0160, Bostr.19424s0163, Bostr.19424s0167, Bostr.19424s0191, Bostr.19424s0241, Bostr.19424s0272, Bostr.19424s0303, Bostr.19424s0366, Bostr.19424s0490, Bostr.19424s0635, Bostr.19424s0689, Bostr.19424s0700, Bostr.19424s0857, Bostr.19424s0990, Bostr.19424s0991, Bostr.19424s1017, Bostr.19424s1030, Bostr.19424s1062, Bostr.19424s1092, Bostr.19424s1133, Bostr.19427s0005, Bostr.19427s0050, Bostr.20129s0007, Bostr.20129s0010,
Bostr.20129s0105, Bostr.20129s0116, Bostr.20129s0119, Bostr.20129s0121, Bostr.20129s0169, Bostr.20129s0183, Bostr.20129s0235, Bostr.20129s0268, Bostr.20129s0297, Bostr.20129s0334, Bostr.20129s0354, Bostr.20129s0397, Bostr.20129s0427, Bostr.2021s0005, Bostr.2021s0006, Bostr.2021s0031, Bostr.2021s0037, Bostr.2021s0076, Bostr.20505s0096, Bostr.20505s0100, Bostr.20821s0001, Bostr.20903s0048, Bostr.20903s0089, Bostr.20903s0200, Bostr.21132s0007,
Bostr.2128s0043, Bostr.2128s0066, Bostr.2128s0092, Bostr.2128s0105, Bostr.2128s0108, Bostr.2199s0008, Bostr.2199s0016, Bostr.22157s0070, Bostr.22157s0082, Bostr.22157s0112, Bostr.22157s0167, Bostr.22252s0133, Bostr.22252s0308, Bostr.23794s0047, Bostr.23794s0048, Bostr.23794s0222, Bostr.23794s0336, Bostr.23794s0552, Bostr.23794s0595, Bostr.23794s0671, Bostr.23794s0727, Bostr.23794s0764, Bostr.23794s0808, Bostr.23794s0845, Bostr.2385s0002,
Bostr.2392s0023, Bostr.2392s0043, Bostr.23997s0014, Bostr.24513s0020, Bostr.24513s0099, Bostr.24513s0124, Bostr.24513s0128, Bostr.24513s0155, Bostr.24513s0166, Bostr.24513s0182, Bostr.25219s0004, Bostr.25219s0126, Bostr.25219s0141, Bostr.25219s0185, Bostr.25219s0295, Bostr.25219s0317, Bostr.25219s0346, Bostr.25219s0369, Bostr.25219s0408, Bostr.25219s0433, Bostr.25219s0467, Bostr.25219s0522, Bostr.25219s0551, Bostr.25375s0023, Bostr.25375s0041,
Bostr.25375s0042, Bostr.25463s0051, Bostr.25463s0234, Bostr.25463s0237, Bostr.25463s0249, Bostr.25463s0305, Bostr.25463s0332, Bostr.25463s0404, Bostr.25542s0034, Bostr.25542s0058, Bostr.25542s0136, Bostr.25542s0162, Bostr.25542s0186, Bostr.25570s0020, Bostr.2570s0089, Bostr.2570s0097, Bostr.2570s0124, Bostr.2570s0247, Bostr.2570s0303, Bostr.25993s0024, Bostr.25993s0050, Bostr.25993s0139, Bostr.25993s0161, Bostr.25993s0162, Bostr.25993s0273,
Bostr.25993s0302, Bostr.25993s0378, Bostr.25993s0379, Bostr.25993s0410, Bostr.25993s0411, Bostr.25993s0465, Bostr.25993s0469, Bostr.25993s0471, Bostr.25993s0587, Bostr.25993s0595, Bostr.26326s0003, Bostr.26326s0096, Bostr.26326s0100, Bostr.26326s0167, Bostr.26527s0127, Bostr.26527s0134, Bostr.26527s0371, Bostr.26527s0450, Bostr.26675s0013, Bostr.26675s0076, Bostr.26675s0083, Bostr.26675s0109, Bostr.26675s0177, Bostr.26675s0297, Bostr.26675s0298,
Bostr.26675s0345, Bostr.26675s0409, Bostr.26833s0008, Bostr.26833s0033, Bostr.26833s0063, Bostr.26833s0064, Bostr.26833s0127, Bostr.26833s0139, Bostr.26833s0164, Bostr.26833s0257, Bostr.26833s0435, Bostr.26833s0441, Bostr.26833s0605, Bostr.26833s0663, Bostr.26833s0707, Bostr.26833s0725, Bostr.26833s0727, Bostr.26833s0744, Bostr.26833s0782, Bostr.26833s0806, Bostr.26833s0870, Bostr.26833s0916, Bostr.26925s0001, Bostr.26959s0068, Bostr.26959s0165,
Bostr.26959s0210, Bostr.26959s0221, Bostr.26959s0222, Bostr.26959s0334, Bostr.26959s0404, Bostr.26959s0429, Bostr.27895s0082, Bostr.27895s0146, Bostr.27991s0065, Bostr.27991s0129, Bostr.27991s0145, Bostr.27991s0201, Bostr.28243s0019, Bostr.28243s0055, Bostr.28243s0063, Bostr.28625s0236, Bostr.28625s0237, Bostr.2902s0013, Bostr.2902s0034, Bostr.2902s0046, Bostr.2902s0056, Bostr.2902s0072, Bostr.2902s0165, Bostr.2902s0345, Bostr.29044s0020,
Bostr.29044s0030, Bostr.29223s0104, Bostr.29223s0203, Bostr.29223s0214, Bostr.29268s0009, Bostr.29505s0019, Bostr.29514s0005, Bostr.29514s0058, Bostr.29514s0066, Bostr.29808s0002, Bostr.29827s0004, Bostr.29827s0025, Bostr.29827s0109, Bostr.29827s0112, Bostr.29827s0209, Bostr.29827s0284, Bostr.2983s0005, Bostr.2983s0008, Bostr.2983s0014, Bostr.2983s0049, Bostr.2983s0093, Bostr.2983s0094, Bostr.2983s0099, Bostr.2983s0110, Bostr.2983s0121,
Bostr.2983s0146, Bostr.2983s0175, Bostr.30057s0021, Bostr.30057s0043, Bostr.30275s0059, Bostr.30275s0158, Bostr.30275s0159, Bostr.30275s0209, Bostr.30275s0211, Bostr.30275s0217, Bostr.30275s0237, Bostr.30275s0277, Bostr.30275s0284, Bostr.30275s0379, Bostr.3053s0009, Bostr.3148s0016, Bostr.3148s0020, Bostr.3148s0027, Bostr.3148s0065, Bostr.3148s0121, Bostr.3279s0028, Bostr.3279s0034, Bostr.3288s0047, Bostr.3288s0135, Bostr.3288s0150,
Bostr.3288s0157, Bostr.3359s0016, Bostr.3640s0092, Bostr.3640s0094, Bostr.3640s0128, Bostr.3751s0044, Bostr.3816s0001, Bostr.4283s0001, Bostr.4485s0014, Bostr.4824s0044, Bostr.4824s0045, Bostr.4824s0068, Bostr.4825s0013, Bostr.5224s0009, Bostr.5325s0008, Bostr.5325s0018, Bostr.5325s0111, Bostr.5342s0022, Bostr.5763s0019, Bostr.5763s0020, Bostr.6192s0003, Bostr.6251s0040, Bostr.6251s0068, Bostr.6251s0102, Bostr.6758s0045,
Bostr.6864s0018, Bostr.6864s0039, Bostr.6864s0171, Bostr.6864s0219, Bostr.7128s0012, Bostr.7128s0086, Bostr.7128s0087, Bostr.7128s0115, Bostr.7128s0196, Bostr.7128s0242, Bostr.7128s0330, Bostr.7128s0342, Bostr.7128s0444, Bostr.7128s0449, Bostr.7128s0489, Bostr.7128s0491, Bostr.7128s0542, Bostr.7128s0551, Bostr.7128s0584, Bostr.7128s0646, Bostr.7128s0669, Bostr.7128s0670, Bostr.7128s0700, Bostr.7200s0012, Bostr.7200s0074,
Bostr.7200s0181, Bostr.7200s0196, Bostr.7305s0006, Bostr.7305s0067, Bostr.7867s0104, Bostr.7867s0158, Bostr.7867s0197, Bostr.7867s0222, Bostr.7867s0315, Bostr.7867s0322, Bostr.7867s0346, Bostr.7867s0397, Bostr.7867s0447, Bostr.7867s0453, Bostr.7867s0636, Bostr.7867s0669, Bostr.7867s0677, Bostr.7867s0725, Bostr.7867s0806, Bostr.7867s0880, Bostr.7867s0921, Bostr.7867s1010, Bostr.7867s1104, Bostr.7867s1282, Bostr.7867s1359,
Bostr.7867s1389, Bostr.7867s1442, Bostr.7867s1505, Bostr.7867s1568, Bostr.7867s1596, Bostr.7867s1615, Bostr.7867s1632, Bostr.7903s0113, Bostr.8819s0014, Bostr.8819s0078, Bostr.8819s0085, Bostr.8819s0120, Bostr.9017s0017, Bostr.9600s0009, Bostr.9600s0010, Bostr.9638s0019, Bostr.9638s0047, Bostr.9638s0095
